EMBL GEMs Kordiimonas lipolytica M41, a genome-scale metabolic model of Kordiimonas lipolytica M41: subsystems with one or two reactions
The model file names no subsystems; reactions are grouped by the subsystem or pathway that their identifiers have in BiGG, VMH, KEGG or MetaCyc, so a group may be only a fragment of its pathway.

Benzoate degradation
1. 3-oxoadipyl-CoA thiolase (3OXCOAT), EC 2.3.1.174
   Coenzyme A + 3-Oxoadipyl-CoA => Acetyl-CoA + Succinyl-CoA  (cytosol)
   Genes: WP_068147377.1 or WP_068151464.1

Urea cycle and metabolism of amino groups
1. 4-Aminobutyraldehyde:NAD+ oxidoreductase (4ABUTD), EC 1.2.1.3
   4-Aminobutanal + H2O + Nicotinamide adenine dinucleotide phosphate => 4-Aminobutanoate + 2 H+ + Nicotinamide adenine dinucleotide phosphate - reduced  (cytosol)
   Genes: WP_068144135.1

Propanoate metabolism
1. Acetyl-CoA synthase (propionate) (ACS2), EC 6.2.1.17
   ATP + Coenzyme A + Propionate (n-C3:0) => AMP + Propanoyl-CoA + Diphosphate  (cytosol)
   Genes: WP_082719877.1
2. (S)-Methylmalonate semialdehyde:NAD+ oxidoreductase (CoA-propanoylating) (MMTSAO), EC 1.2.1.27
   Coenzyme A + Nicotinamide adenine dinucleotide + (S)-Methylmalonate semialdehyde => CO2 + Nicotinamide adenine dinucleotide - reduced + Propanoyl-CoA  (cytosol)
   Genes: WP_068149639.1

Nucleotides
1. Adenylate kinase (d form) (ADKd)
   DAMP + DATP <=> 2 DADP  (cytosol)
   Genes: WP_068144647.1
2. Sulfate adenylyltransferase (SADT), EC 2.7.7.4
   ATP + H+ + Sulfate => Adenosine 5'-phosphosulfate + Diphosphate  (cytosol)
   Genes: WP_068149802.1 and WP_068149807.1

Coenzymes and prosthetic groups
1. 4 amino 5 hydroxymethyl 2 methylpyrimidine synthetase (AHMMPS_1)
   5-amino-1-(5-phospho-D-ribosyl)imidazole + H2O => 4-Amino-5-hydroxymethyl-2-methylpyrimidine + Glycolaldehyde + 0.5 O2 + Phosphate  (cytosol)
   Genes: WP_068144312.1

Purine metabolism (De novo)
1. Phosphoribosylaminoimidazole carboxylase  ATP dependent (AIRC1)
   5-amino-1-(5-phospho-D-ribosyl)imidazole + ATP + CO2 + H2O => 5-amino-1-(5-phospho-D-ribosyl)imidazole-4-carboxylate + ADP + 2 H+ + Phosphate  (cytosol)
   Genes: WP_068146873.1 and WP_068146972.1

IMP Biosynthesis
1. Phosphoribosylaminoimidazole carboxylase (AIRCr), EC 4.1.1.21
   5-amino-1-(5-phospho-D-ribosyl)imidazole + CO2 <=> 5-amino-1-(5-phospho-D-ribosyl)imidazole-4-carboxylate + H+  (cytosol)
   Genes: WP_068146873.1 and WP_068146972.1

Amino Acid Metabolism
1. L-alanine dehydrogenase (ALAD_L), EC 1.4.1.1
   L-Alanine + H2O + Nicotinamide adenine dinucleotide => H+ + Nicotinamide adenine dinucleotide - reduced + Ammonium + Pyruvate  (cytosol)
   Genes: WP_068145459.1
2. Ornithine transacetylase (ORNTAC), EC 2.3.1.35
   N2-Acetyl-L-ornithine + L-Glutamate <=> N-Acetyl-L-glutamate + Ornithine  (cytosol)
   Genes: WP_068144037.1 or WP_068150445.1

Stickland Reaction
1. D-alanine transaminase (ALATA_D), EC 2.6.1.21
   2-Oxoglutarate + D-Alanine <=> D-Glutamate + Pyruvate  (cytosol)
   Genes: WP_068143675.1

Redox Metabolism
1. Peroxidase (multiple substrates) (PRDX), EC 1.11.1.7
   Hydrogen peroxide + Methanol => Formaldehyde + 2 H2O  (cytosol)
   Genes: WP_068152632.1
2. Aldehyde dehydrogenase  formaldehyde  NAD (ALDD1), EC 1.2.1.46
   Formaldehyde + H2O + Nicotinamide adenine dinucleotide => Formate + 2 H+ + Nicotinamide adenine dinucleotide - reduced  (cytosol)
   Genes: WP_068152858.1

Butanoate metabolism
1. R R  butanediol dehydrogenase (BTDD_RR), EC 1.1.1.4
   Nicotinamide adenine dinucleotide + R R 2 3 Butanediol <=> H+ + Nicotinamide adenine dinucleotide - reduced + R Acetoin  (cytosol)
   Genes: WP_068148427.1
2. HCO3 equilibration reaction (HCO3E), EC 4.2.1.1
   CO2 + H2O <=> H+ + Bicarbonate  (cytosol)
   Genes: WP_068151000.1 or WP_068151391.1 or WP_068152303.1 (can also be spontaneous)

Aromatic Compounds Degradation, Toluene Pathway
1. Catechol 2 3 dioxygenase (CAT23DOX), EC 1.13.11.2
   O2 + Catechol => 2-Hydroxymuconate semialdehyde  (cytosol)
   Genes: WP_068145473.1
2. 2 hydroxymuconic semi aldehyde (HMSH), EC 3.7.1.9
   H2O + 2-Hydroxymuconate semialdehyde => Formate + 2 H+ + 2-Oxopent-4-enoate  (cytosol)
   Genes: WP_068145353.1

Other Amino Acid Metabolism
1. Choline dehydrogenase (CHOLD), EC 1.1.1.1
   Choline + Nicotinamide adenine dinucleotide => Betaine aldehyde + H+ + Nicotinamide adenine dinucleotide - reduced  (cytosol)
   Genes: WP_068145379.1 or WP_068151870.1
2. G glutamyltransferase (GTMLT), EC 2.3.2.2
   L-Alanine + Reduced glutathione => Cys-Gly + 5 L Glutamyl L alanine  (cytosol)

Pyrimidine metabolism
1. DCTP deaminase (DCTPD2), EC 3.5.4.13
   CTP + H+ + H2O => Ammonium + UTP  (cytosol)
   Genes: WP_068150576.1
2. Uridine kinase (ITP:Uridine) (URIK3), EC 2.7.1.48
   ITP + Uridine => H+ + IDP + UMP  (cytosol)

Folate biosynthesis
1. Dihydroneopterin aldolase (DHNPA_1)
   Dihydroneopterin => Glycolaldehyde + 2 Amino 4 hydroxy 6 hydroxymethyl 7 8 dihydropteridine  (cytosol)
2. Dihydropteroate synthase (DHPS)
   4-Aminobenzoate + 2 Amino 4 hydroxy 6 hydroxymethyl 7 8 dihydropteridine => Dihydropteroate + H2O  (cytosol)
   Genes: WP_068152562.1

Phenylacetyl-CoA pathway
1. 1,2-Dihydroxy-1,2-dihydrophenylacetyl-CoA Hydratase/Isomerase/Ketothiolase complex (DHPACCOAHIT)
   Coenzyme A + 2 H2O + 1,2-Dihydroxy-1,2-dihydrophenylacetyl-CoA => (3S)-3-Hydroxyadipyl-CoA + Acetyl-CoA + H+ + H2  (cytosol)
   Genes: WP_068151464.1 and WP_068151469.1 and WP_068151478.1

Pyrimidine catabolism
1. Dihydropyrimidinase (5,6-dihydrouracil) (DHPM1), EC 3.5.2.2
   5,6-dihydrouracil + H2O => H+ + N-Carbamoyl-beta-alanine  (cytosol)
   Genes: WP_082719851.1
2. B-ureidopropionase (UPPN), EC 3.5.1.6
   2 H+ + H2O + N-Carbamoyl-beta-alanine => Beta-Alanine + CO2 + Ammonium  (cytosol)
   Genes: WP_068153329.1

Riboflavin metabolism
1. GTP cyclohydrolase II (GTPCII)
   GTP + 3 H2O => Formate + 2 H+ + Diphosphate + 2 5 Diamino 6 hydroxy 4 5 phosphoribosylamino pyrimidine  (cytosol)
   Genes: WP_068145143.1 or WP_082719900.1
2. Diaminohydroxyphosphoribosylaminopyrimidine deaminase (DHPPDA)
   H+ + H2O + 2 5 Diamino 6 hydroxy 4 5 phosphoribosylamino pyrimidine => 5-Amino-6-(5'-phosphoribosylamino)uracil + Ammonium  (cytosol)
   Genes: WP_068145181.1

Fatty acid synthesis
1. Fatty acid biosynthesis (n-C20:0) (FASC200ACP)
   3 H+ + Malonyl-[acyl-carrier protein] + 2 Nicotinamide adenine dinucleotide phosphate - reduced + Octadecanoyl-ACP (n-C18:0ACP) => Acyl carrier protein + CO2 + H2O + 2 Nicotinamide adenine dinucleotide phosphate + Eicosanoyl-ACP (n-C20:0)  (cytosol)

Methane metabolism
1. Formate dehydrogenase (FDH), EC 1.2.1.2
   Formate + Nicotinamide adenine dinucleotide => CO2 + Nicotinamide adenine dinucleotide - reduced  (cytosol)
   Genes: WP_068152645.1 and WP_068152785.1

Respiratory chain
1. FRDO, EC 1.18.1.2
   Nicotinamide adenine dinucleotide phosphate + Reduced ferredoxin <=> H+ + Nicotinamide adenine dinucleotide phosphate - reduced + Oxidized ferredoxin  (cytosol)
   Genes: WP_068146454.1 and WP_068146456.1

Putative Transporters
1. D-galactarte transport via proton symport, reversible (GALCTt2r)
   D-Galactarate [extracellular space] + H+ [extracellular space] <=> D-Galactarate [cytosol] + H+ [cytosol]

One carbon pool by folate
1. Glycine cleavage complex (GCCb), EC 2.1.2.10
   5,6,7,8-Tetrahydrofolate + S Aminomethyldihydrolipoylprotein => 5,10-Methylenetetrahydrofolate + Ammonium + Dihydrolipolprotein  (cytosol)
   Genes: WP_068151219.1

Galactose metabolism
1. Beta-glucuronidase (tryptophanyl) (GLCAASE3)
   H2O + Tryptophanyl-beta-D-glucuronide => D-Glucuronate + H+ + L-Tryptophan  (cytosol)
2. Glucuronosyltransferase (tryptophanyl) (GLCURT)
   L-Tryptophan + UDP-D-glucuronate <=> UDP + Tryptophanyl-beta-D-glucuronide  (cytosol)

Glyoxylate and dicarboxylate metabolism
1. Glyoxylate oxidase (GLXO1)
   Glyoxylate + H2O + Nicotinamide adenine dinucleotide => 2 H+ + Nicotinamide adenine dinucleotide - reduced + Oxalate  (cytosol)
   Genes: WP_068144135.1 or WP_068152858.1

Glyoxylate Metabolism
1. Glycolate dehydrogenase (NAD) (GLYCLTDx), EC 1.1.1.79
   Glyoxylate + H+ + Nicotinamide adenine dinucleotide - reduced => Glycolate + Nicotinamide adenine dinucleotide  (cytosol)
   Genes: WP_068152052.1
2. Glycolate dehydrogenase (NADP) (GLYCLTDy), EC 1.1.1.79
   Glyoxylate + H+ + Nicotinamide adenine dinucleotide phosphate - reduced => Glycolate + Nicotinamide adenine dinucleotide phosphate  (cytosol)
   Genes: WP_068152052.1

Glutathione metabolism
1. Glutathione peridoxase (GTHPi), EC 1.11.1.9
   2 Reduced glutathione + Hydrogen peroxide => Oxidized glutathione + 2 H2O  (cytosol)
   Genes: WP_068153142.1 or WP_068153195.1
2. 5-Oxoproline amidohydrolase (ATP-hydrolysing) (ir) (OPAH), EC 3.5.2.9
   ATP + 2 H2O + 5-Oxoproline => ADP + L-Glutamate + H+ + Phosphate  (cytosol)
   Genes: WP_068152533.1

Energy Metabolism
1. Hydrogenase (menaquinone8: 2 protons) (HYD2)
   2 H+ [cytosol] + H2 [cytosol] + Menaquinone 8 [cytosol] => Menaquinol 8 [cytosol] + 2 H+ [extracellular space]
   Genes: WP_068148924.1 and WP_068148926.1 and WP_068148930.1

Laminarine Metabolism
1. Laminarinase (extracellular) (LMNe)
   14 H2O + Laminarin (n=30 repeat units, beta -1,3 glc) => 15 Laminaribiose  (extracellular space)
   Genes: WP_068152583.1

Starch and sucrose metabolism
1. Alpha glucosidase (MALT), EC 3.2.1.20
   H2O + Maltose => 2 D-Glucose  (cytosol)
   Genes: WP_082719815.1
2. Maltose phosphorylase (MPL), EC 2.4.1.8
   Maltose + Phosphate => D-Glucose + Beta D Glucose 1 phosphate  (cytosol)
   Genes: WP_068151924.1

Polyprenyl Metabolism
1. 2C-methyl-D-erythritol 2,4 cyclodiphosphate dehydratase (MECDPDH)
   2-C-methyl-D-erythritol 2,4-cyclodiphosphate + H+ => 1-hydroxy-2-methyl-2-(E)-butenyl 4-diphosphate + H2O  (cytosol)
   Genes: WP_068150396.1

Inositol phosphate metabolism
1. Myo Inositol 1 phosphate synthase (MI1PS), EC 5.5.1.4
   D-Glucose 6-phosphate => 1D-myo-Inositol 1-phosphate  (cytosol)
   Genes: WP_068146231.1

1 2 Propanediol Catabolism
1. Methylmalonate-semialdehyde dehydrogenase (propanol) (MMSAD2), EC 1.2.1.87
   Coenzyme A + Nicotinamide adenine dinucleotide + Propanal <=> H+ + Nicotinamide adenine dinucleotide - reduced + Propanoyl-CoA  (cytosol)
   Genes: WP_068149639.1

Inositol Metabolism
1. Methylmalonate-semialdehyde dehydrogenase (malonic semialdehyde) (MMSAD3), EC 1.2.1.27
   Coenzyme A + Malonate semialdehyde + Nicotinamide adenine dinucleotide => Acetyl-CoA + CO2 + Nicotinamide adenine dinucleotide - reduced  (cytosol)
   Genes: WP_068149639.1

Other
1. Ammomnium proton dissociation (NH3c)
   H+ + Ammonia <=> Ammonium  (cytosol)
   Genes: none (spontaneous)

Biomass and maintenance functions
1. Nucleoside-triphosphatase (ATP) (NTP1), EC 3.6.4.9
   ATP + H2O => ADP + H+ + Phosphate  (cytosol)
   Genes: WP_068148213.1 or WP_068152059.1 or WP_068152121.1
2. ATP maintenance requirement (ATPM), EC 3.6.1.15, 3.6.1.3, 3.6.1.5
   ATP + H2O => ADP + H+ + Phosphate  (cytosol)
   Genes: none (spontaneous)

Nitrite metabolism
1. NTRARz
   Nitrate + Reduced thioredoxin => H2O + Nitrite + Oxidized thioredoxin  (cytosol)
   Genes: WP_068151600.1

Photorespiration/Glyoxylate Degredation
1. Oxalate decarboxylase (OXADC), EC 4.1.1.2
   H+ + Oxalate => CO2 + Formate  (cytosol)

Aromatic Acid Breakdown
1. Phenylacetic acid transport via outer membrane porin (PACt1)
   Phenylacetic acid [extracellular space] <=> Phenylacetic acid [periplasm]

Gluconeogenesis
1. Pyruvate dehydrogenase (lipoamide) (PDHa), EC 1.2.4.1
   H+ + Pyruvate + Lipoamide => CO2 + S-Acetyldihydrolipoamide  (cytosol)
   Genes: WP_068149234.1
2. Pyruvate dehydrogenase (dihydrolipoamide) reversible (PDHbr), EC 2.3.1.12
   Coenzyme A + S-Acetyldihydrolipoamide <=> Acetyl-CoA + Dihydrolipoamide  (cytosol)

Phenylalanine metabolism
1. Phenylacetyl-CoA oxygenase/reductase (PHACOAOR)
   H2 + O2 + Phenylacetyl-CoA => 1,2-Dihydroxy-1,2-dihydrophenylacetyl-CoA  (cytosol)
   Genes: WP_068151450.1 and WP_068151452.1 and WP_068151455.1 and WP_068151458.1 and WP_068151508.1

Respiration
1. Polyphosphate kinase (PPK2r)
   ATP + Diphosphate => ADP + Inorganic triphosphate  (cytosol)
   Genes: WP_068145895.1

Vitamin B6 metabolism
1. Pyridoxine oxidase (PYDXNO), EC 1.4.3.5
   O2 + Pyridoxine => Hydrogen peroxide + Pyridoxal  (cytosol)
   Genes: WP_068145374.1 or WP_082719950.1

Pyridoxine Metabolism
1. Pyridoxal oxidase (PYDXO), EC 1.4.3.5
   2 Hydrogen peroxide + Pyridoxamine => 2 H2O + Ammonium + 0.5 O2 + Pyridoxal  (cytosol)
   Genes: WP_068145374.1

Secondary transporters
1. D sorbitol transport in via proton symport (SBTt2)
   H+ [extracellular space] + D-Sorbitol [extracellular space] => H+ [cytosol] + D-Sorbitol [cytosol]
   Genes: WP_082720070.1

Glycogen and sucrose metabolism
1. Sucrose phosphate synthase (SPS), EC 2.4.1.14
   D-Fructose 6-phosphate + UDPglucose => H+ + Sucrose 6-phosphate + UDP  (cytosol)
   Genes: WP_082720054.1
2. Sucrose-phosphate phosphatase (SPP), EC 3.1.3.24
   H2O + Sucrose 6-phosphate => Phosphate + Sucrose  (cytosol)

Alanine, aspartate and glutamate metabolism
1. Serine-pyruvate aminotransferase (SPTc), EC 2.6.1.51
   Pyruvate + L-Serine <=> L-Alanine + Hydroxypyruvate  (cytosol)
   Genes: WP_068143877.1

Oxidoreduction of electron transfer metabolites
1. Succinyl-coA reductase (NADPH) (SSCOARy), EC 1.2.1.76
   H+ + Nicotinamide adenine dinucleotide phosphate - reduced + Succinyl-CoA <=> Coenzyme A + Nicotinamide adenine dinucleotide phosphate + Succinic semialdehyde  (cytosol)
   Genes: WP_068144793.1

Lipopolysaccharide biosynthesis
1. DTDP-4-dehydrorhamnose reductase (TDPDRRr), EC 1.1.1.133
   DTDP-L-rhamnose + Nicotinamide adenine dinucleotide phosphate <=> DTDP-4-dehydro-6-deoxy-L-mannose + H+ + Nicotinamide adenine dinucleotide phosphate - reduced  (cytosol)
   Genes: WP_068149696.1

Cofactor and Prosthetic Group Metabolism
1. Hydrogen peroxide reductase (thioredoxin) (THIORDXi), EC 1.11.1.16
   Hydrogen peroxide + Reduced thioredoxin => 2 H2O + Oxidized thioredoxin  (cytosol)
   Genes: (WP_068143325.1 and WP_068145775.1) or (WP_068145775.1 and WP_082719914.1)

Tryptophan metabolism
1. Tryptophan transaminase (TRPTA), EC 2.6.1.27
   2-Oxoglutarate + L-Tryptophan <=> L-Glutamate + Indolepyruvate  (cytosol)
   Genes: WP_068151356.1